Glycolysis / Gluconeogenesis in Formosa algae KMM 3553
Subsystem of EMBL GEMs Formosa algae KMM 3553, a genome-scale metabolic model of Formosa algae KMM 3553. It holds 22 reactions and 26 genes.
The model file names no subsystems; reactions are grouped by the subsystem or pathway that their identifiers have in BiGG, VMH, KEGG or MetaCyc, so a group may be only a fragment of its pathway.

1. Alcohol dehydrogenase (ethanol, NADP) (ALCD2y), EC 1.1.1.1, 1.1.1.184, 1.1.1.2
   Ethanol + NADP+ <-> Acetaldehyde + H+ + NADPH  (cytosol)
   Genes: WP_057781974.1

2. Enolase (ENO), EC 4.2.1.11
   D-Glycerate 2-phosphate <-> H2O + Phosphoenolpyruvate  (cytosol)
   Genes: WP_057783924.1

3. Pyruvate kinase (PYK), EC 2.7.1.40
   ADP + H+ + Phosphoenolpyruvate -> ATP + Pyruvate  (cytosol)
   Genes: WP_057783495.1 or WP_057783499.1

4. Glucose-1-phosphatase (G1PPpp), EC 3.1.3.10
   D-Glucose 1-phosphate + H2O -> D-Glucose + Phosphate  (periplasm)
   Genes: WP_057781574.1

5. PEPCK re (PEPCK_re), EC 4.1.1.32
   GTP + Oxaloacetate -> CO2 + GDP + Phosphoenolpyruvate  (cytosol)
   Genes: WP_057782867.1

6. Phosphoglycerate mutase (PGM), EC 5.4.2.12
   D-Glycerate 2-phosphate <-> 3-Phospho-D-glycerate  (cytosol)
   Genes: WP_057780503.1 or WP_057781803.1

7. Phosphoglycerate kinase (PGK), EC 2.7.2.3
   3-Phospho-D-glycerate + ATP <-> 3-Phospho-D-glyceroyl phosphate + ADP  (cytosol)
   Genes: WP_057781609.1

8. Glyceraldehyde-3-phosphate dehydrogenase (GAPD), EC 1.2.1.59
   Glyceraldehyde 3-phosphate + NAD+ + Phosphate <-> 3-Phospho-D-glyceroyl phosphate + H+ + NADH  (cytosol)
   Genes: WP_057778677.1 or WP_057780299.1 or WP_057780490.1

9. Glyceraldehyde-3-phosphate dehydrogenase (NAD(P)+) (phosphorylating) (GAPDi_nadp), EC 1.2.1.59
   3-Phospho-D-glyceroyl phosphate + H+ + NADPH -> Glyceraldehyde 3-phosphate + NADP+ + Phosphate  (cytosol)
   Genes: WP_057780490.1

10. Fructose-bisphosphate aldolase (FBA), EC 4.1.2.13
   D-Fructose 1,6-bisphosphate <-> Dihydroxyacetone phosphate + Glyceraldehyde 3-phosphate  (cytosol)
   Genes: WP_057778770.1 or WP_057780569.1

11. Triose-phosphate isomerase (TPI), EC 5.3.1.1
   Dihydroxyacetone phosphate <-> Glyceraldehyde 3-phosphate  (cytosol)
   Genes: WP_057778054.1 or WP_057781609.1

12. Fructose-bisphosphatase (FBP), EC 3.1.3.11
   D-Fructose 1,6-bisphosphate + H2O -> D-Fructose 6-phosphate + Phosphate  (cytosol)
   Genes: WP_057780692.1

13. Phosphofructokinase (PFK), EC 2.7.1.11
   ATP + D-Fructose 6-phosphate -> ADP + D-Fructose 1,6-bisphosphate + H+  (cytosol)
   Genes: WP_057778660.1 or WP_057778679.1

14. Phosphofructokinase (ppi-dependent (PFK_ppi), EC 2.7.1.90
   D-Fructose 6-phosphate + Diphosphate -> D-Fructose 1,6-bisphosphate + H+ + Phosphate  (cytosol)
   Genes: WP_057781820.1

15. Glucose-6-phosphate isomerase (PGI), EC 5.3.1.9
   D-Glucose 6-phosphate <-> D-Fructose 6-phosphate  (cytosol)
   Genes: WP_057783046.1

16. Glucose-6-phosphate phosphatase (G6PP), EC 3.1.3.9
   D-Glucose 6-phosphate + H2O -> D-Glucose + Phosphate  (cytosol)
   Genes: WP_057784141.1

17. Hexokinase (D-glucose:ATP) (HEX1), EC 2.7.1.2
   ATP + D-Glucose -> ADP + D-Glucose 6-phosphate + H+  (cytosol)
   Genes: WP_057778846.1

18. 1,4-alpha-glucan branching enzyme (glycogen -> bglycogen) (GLBRAN2), EC 2.4.1.18
   Glycogen -> Branching glycogen  (cytosol)
   Genes: WP_057781575.1

19. Glycogen phosphorylase (GLCP2), EC 2.4.1.1
   Branching glycogen + Phosphate -> D-Glucose 1-phosphate  (cytosol)

20. Glucose-1-phosphate adenylyltransferase (GLGC), EC 2.7.7.27
   ATP + D-Glucose 1-phosphate + H+ -> ADPglucose + Diphosphate  (cytosol)
   Genes: WP_057781574.1

21. Glycogen synthase (ADPGlc) (GLCS1), EC 2.4.1.21
   ADPglucose -> ADP + Glycogen + H+  (cytosol)
   Genes: WP_057777834.1 or WP_057779342.1 or WP_057781573.1

22. Glycogen phosphorylase (GLCP)
   Glycogen + Phosphate -> D-Glucose 1-phosphate  (cytosol)
   Genes: WP_057781575.1

Genes: WP_057781974.1, WP_057783924.1, WP_057778770.1, WP_057780569.1, WP_057780692.1, WP_057781574.1, WP_057784141.1, WP_057778677.1, WP_057780299.1, WP_057780490.1, WP_057781575.1, WP_057777834.1, WP_057779342.1, WP_057781573.1, WP_057778846.1, WP_057782867.1, WP_057778660.1, WP_057778679.1, WP_057781820.1, WP_057783046.1, WP_057781609.1, WP_057780503.1, WP_057781803.1, WP_057783495.1, WP_057783499.1, WP_057778054.1